Phosphatidylethanolamine biosynthesis in Hydrogenophilus thermoluteolus

Class: Phospholipid metabolism. Proteins placed by automatic annotation (unreviewed entries).

Sub-pathway: phosphatidylethanolamine from CDP-diacylglycerol
Step 2 of 2: phosphatidylserine decarboxylase (EC 4.1.1.65). Genes: psd (HPTL_1586, A0A2Z6DZ65)
  a 1,2-diacyl-sn-glycero-3-phospho-L-serine + H(+) = a 1,2-diacyl-sn-glycero-3-phosphoethanolamine + CO2 [RHEA:20828]
